EMBL GEMs Rhizobium oryziradicis N19: Alanine and Aspartate Metabolism
Organism: Rhizobium oryziradicis N19
7 reactions and 13 genes.
The model file names no subsystems; reactions are grouped by the subsystem or pathway that their identifiers have in BiGG, VMH, KEGG or MetaCyc, so a group may be only a fragment of its pathway.

reaction | equation | compartment | EC | gene rule | PMID
Alanine racemase | L-Alanine <-> D-Alanine | cytosol | 5.1.1.1 | WP_075637501.1 or WP_075640446.1 | -
D-Amino acid dehydrogenase | D-Alanine + Flavin adenine dinucleotide oxidized + H2O -> Flavin adenine dinucleotide reduced + Ammonium + Pyruvate | cytosol | 1.4.99.1 | WP_075637500.1 | -
L-alanine transaminase | 2-Oxoglutarate + L-Alanine <-> L-Glutamate + Pyruvate | cytosol | 2.6.1.2 | WP_075638977.1 or WP_075640220.1 | -
Aspartate transaminase | 2-Oxoglutarate + L-Aspartate <-> L-Glutamate + Oxaloacetate | cytosol | 2.6.1.1 | WP_075638310.1 or WP_075638977.1 or WP_075639901.1 or WP_075640379.1 or WP_075641098.1 or WP_083638810.1 | -
L-asparaginase | L-Asparagine + H2O -> L-Aspartate + Ammonium | cytosol | 3.5.1.38 | WP_075637503.1 or WP_075640762.1 | -
L-aspartate oxidase | L-Aspartate + H2O + O2 -> Hydrogen peroxide + Ammonium + Oxaloacetate | cytosol | 1.4.3.2 | WP_075639596.1 | -
L-asparaginase | L-Asparagine + H2O -> L-Aspartate + Ammonium | periplasm | 3.5.1.38 | WP_075640762.1 | -